L-alanine degradation via dehydrogenase pathway in Nesterenkonia natronophila

Class: Amino-acid degradation. Proteins placed by automatic annotation (unreviewed entries).

Sub-pathway: NH(3) and pyruvate from L-alanine
Step 1 of 1: alanine dehydrogenase (EC 1.4.1.1). Genes: ald (D3250_01105, A0A3A4G2R5)
  L-alanine + NAD(+) + H2O = pyruvate + NH4(+) + NADH + H(+) [RHEA:18405]
